RNA processing > spliceosome-mediated pre-mRNA splicing > U2-type major spliceosome > U2 snRNP complex > RNA splicing factor 3A subcomplex > component *(SF3A2)
Solanum tuberosum, MapMan bin assignment (Mercator4 v7, UniTato)

Identifier: 15.1.1.2.3.2
Parent bin: RNA processing > spliceosome-mediated pre-mRNA splicing > U2-type major spliceosome > U2 snRNP complex > RNA splicing factor 3A subcomplex

Genes assigned to this bin (1):
- Soltu.DM.09G005080
